EMBL GEMs Treponema berlinense ATCC BAA 909: genome-scale metabolic model of Treponema berlinense ATCC BAA 909
Built automatically with CarveMe from the RefSeq genome (Machado et al. 2018, PMID 30192979).

The model has 1101 reactions, 865 metabolites and 414 genes. Metabolites by compartment: cytosol 618, periplasm 127, extracellular space 120.
The model file names no subsystems; reactions are grouped by the subsystem or pathway that their identifiers have in BiGG, VMH, KEGG or MetaCyc, so a group may be only a fragment of its pathway.

Subsystems (reactions, genes):
- Exchange and demand reactions: 119, 0
- Cell Envelope Biosynthesis: 98, 26
- Transport, Inner Membrane: 78, 30
- Nucleotide Salvage Pathway: 77, 36
- Glycerophospholipid metabolism: 75, 8
- Cofactor and Prosthetic Group Biosynthesis: 69, 44
- Transport: 61, 59
- Alternate Carbon Metabolism: 54, 49
- Transport, Outer Membrane Porin: 44, 1
- Transport, extracellular: 28, 8
- Membrane Lipid Metabolism: 26, 5
- Murein Recycling: 21, 8
- Tyrosine, Tryptophan, and Phenylalanine Metabolism: 20, 18
- Purine and Pyrimidine Biosynthesis: 19, 18
- Inorganic Ion Transport and Metabolism: 18, 8
- Glycolysis / Gluconeogenesis: 18, 14
- Arginine and proline metabolism: 16, 14
- Valine, leucine, and isoleucine metabolism: 15, 11
- Lipopolysaccharide Biosynthesis / Recycling: 15, 1
- Pyruvate metabolism: 12, 11
- Murein Biosynthesis: 12, 6
- Histidine metabolism: 11, 11
- Methionine Metabolism: 10, 6
- Folate Metabolism: 10, 6
- Threonine and Lysine Metabolism: 10, 9
- Reactions with no subsystem: 9, 5
- Amino Acid Metabolism: 8, 6
- Transport, Outer Membrane: 8, 1
- Citric Acid Cycle: 8, 4
- Cysteine Metabolism: 7, 7
- Amino acids and related molecules: 7, 6
- Pentose phosphate pathway: 7, 5
- Oxidative Phosphorylation: 7, 6
- Alanine and Aspartate Metabolism: 6, 8
- Glycine and Serine Metabolism: 6, 7
- Vitamins and Cofactor Biosynthesis: 5, 2
- Aromatic Compound degradation: 4, 0
- Fatty Acid Metabolism: 4, 0
- Lysine biosynthesis: 3, 1
- Nucleotide Metabolism: 3, 3
- Carbohydrates and related molecules: 3, 1
- Pyrimidine catabolism: 3, 1
- Glutamate metabolism: 3, 3
- Glyoxylate and dicarboxylate metabolism: 3, 1
- NAD Metabolism: 3, 3
- Nitrogen metabolism: 3, 0
- Anaplerotic Reactions: 3, 3
- Thiamine metabolism: 2, 1
- Glycerolipid metabolism: 2, 1
- ATP-driven transport: 2, 8
- Fatty acid synthesis: 2, 0
- Pyrimidine metabolism: 2, 2
- Folate biosynthesis: 2, 0
- Riboflavin metabolism: 2, 2
- Polyprenyl Metabolism: 2, 1
- Fructose and mannose metabolism: 2, 1
- Methylglyoxal Metabolism: 2, 1
- Sugar Metabolism: 2, 0
- Biomass and maintenance functions: 2, 3
- Pentose and glucuronate interconversions: 2, 0
- Aminosugars metabolism: 1, 0
- Propanoate metabolism: 1, 1
- Nucleotides: 1, 1
- IMP Biosynthesis: 1, 1
- Stickland Reaction: 1, 0
- Glycine, serine and threonine metabolism: 1, 0
- Other Amino Acid Metabolism: 1, 1
- Purine metabolism: 1, 0
- Fatty acid activation: 1, 3
- Phosphate and sulfur: 1, 0
- Membrane bioenergetics: 1, 0
- Galactose metabolism: 1, 0
- Glyoxylate Metabolism: 1, 0
- Calvin cycle/Pentose phosphate pathway: 1, 0
- Butanoate metabolism: 1, 0
- Energy Metabolism: 1, 0
- Starch and sucrose metabolism: 1, 1
- Nicotinate and nicotinamide metabolism: 1, 1
- Oxidoreduction of electron transfer metabolites: 1, 0
- SUCC transport: 1, 1
- Lipopolysaccharide biosynthesis: 1, 1
- Glycine, serine, alanine, and threonine metabolism: 1, 2
- Tryptophan metabolism: 1, 3
- Sulfur metabolism: 1, 0
- Transport, ABC system: 1, 5
- Aromatic Compounds Degradation, Toluene Pathway: 1, 0

Biomass reaction Biomass reaction: 0.000215957 10-Formyltetrahydrofolate + 0.497466 L-Alanine + 0.000215957 S-Adenosyl-L-methionine + 0.286451 L-Arginine + 0.233442 L-Asparagine + 0.233442 L-Aspartate + 52.4155 ATP + 0.00504062 Calcium + 0.00504062 Chloride + 0.000557809 Coenzyme A + 9.68419e-05 Co2+ + 0.129292 CTP + 0.000686609 Cu2+ + 0.0886878 L-Cysteine + 0.0253397 DATP + 0.0261638 DCTP + 0.0261638 DGTP + 0.0253397 DTTP + 0.000215957 Flavin adenine dinucleotide oxidized + 0.00650293 Fe2+ + 0.00756142 Fe3+ + 0.254849 L-Glutamine + 0.254849 L-Glutamate + 0.59329 Glycine + 0.208303 GTP + 47.0666 H2O + 0.0917461 L-Histidine + 0.281354 L-Isoleucine + 0.189029 Potassium + 0.436303 L-Leucine + 0.332324 L-Lysine + 0.148832 L-Methionine + 0.00840103 Magnesium + 0.000215957 5,10-Methylenetetrahydrofolate + 0.000669178 Mn2+ + 9.68419e-05 Menaquinol 8 + 0.00177318 Nicotinamide adenine dinucleotide + 0.000432883 Nicotinamide adenine dinucleotide phosphate + 0.179414 L-Phenylalanine + 0.214074 L-Proline + 0.000215957 Pyridoxal 5'-phosphate + 0.000215957 Riboflavin + 0.208977 L-Serine + 0.004201 Sulfate + 0.000215957 5,6,7,8-Tetrahydrofolate + 0.000215957 Thiamine diphosphate + 0.245675 L-Threonine + 0.0550478 L-Tryptophan + 0.133541 L-Tyrosine + 0.0968419 Undecaprenyl-diphospho-N-acetylmuramoyl-(N-acetylglucosamine)-L-ala-D-glu-meso-2,6-diaminopimeloyl-D-ala-D-ala + 0.139553 UTP + 0.409798 L-Valine + 0.000330231 Zinc => 52.2462 ADP + 52.2462 H+ + 52.242 Phosphate + 0.749462 Diphosphate